Organism: Candidatus Thermokryptus mobilis. Proteins placed by automatic annotation (unreviewed entries).

Sub-pathway: malonyl-CoA from acetyl-CoA
Step 1 of 1: biotin carboxylase (EC 6.3.4.14). Genes: JGI1_01610 (A0A0S4N697)
  N(6)-biotinyl-L-lysyl-[protein] + hydrogencarbonate + ATP = N(6)-carboxybiotinyl-L-lysyl-[protein] + ADP + phosphate + H(+) [RHEA:13501]
Step 1 of 1: acetyl-CoA carboxytransferase (EC 2.1.3.15). Genes: accA (JGI1_01893, A0A0S4NA28)
  N(6)-carboxybiotinyl-L-lysyl-[protein] + acetyl-CoA = N(6)-biotinyl-L-lysyl-[protein] + malonyl-CoA [RHEA:54728]

Not placed at a step:
Other members. Genes: JGI1_01650 (A0A0S4N6T6)

Pathway: malonyl-CoA biosynthesis (lipid metabolism) in Candidatus Thermokryptus mobilis.
